# Glycolysis / Gluconeogenesis - Caldimonas thermodepolymerans
KEGG pathway sthm00010
Organism: Caldimonas thermodepolymerans (Prokaryotes > Bacteria > Betaproteobacteria > Caldimonas)
The steps and any description are KEGG's general ones. This genome's genes are matched to them by orthology.
Class: Metabolism > Carbohydrate metabolism

## Glycolysis (Embden-Meyerhof pathway), glucose => pyruvate (module M00001, complete in this genome)
(1) alpha-D-Glucose => alpha-D-Glucose 6-phosphate. ATP + alpha-D-Glucose <=> ADP + alpha-D-Glucose 6-phosphate (R01786, EC 2.7.1.2). Catalysed by glucokinase: IS481_01095.
(2) alpha-D-Glucose 6-phosphate <=> D-Fructose 6-phosphate (R13199, EC 5.3.1.9). Catalysed by glucose-6-phosphate isomerase: pgi (IS481_03595).
(3) D-Fructose 6-phosphate => D-Fructose 1,6-bisphosphate. ATP + D-Fructose 6-phosphate <=> ADP + D-Fructose 1,6-bisphosphate (R00756, EC 2.7.1.11). Catalysed by ATP-dependent phosphofructokinase / diphosphate-dependent phosphofructokinase: IS481_12325.
(4) D-Fructose 1,6-bisphosphate <=> Glycerone phosphate + D-Glyceraldehyde 3-phosphate (R01068, EC 4.1.2.13). Catalysed by fructose-bisphosphate aldolase, class II: IS481_03365.
(5) Glycerone phosphate <=> D-Glyceraldehyde 3-phosphate. D-Glyceraldehyde 3-phosphate <=> Glycerone phosphate (R01015, EC 5.3.1.1). Catalysed by triosephosphate isomerase (TIM): IS481_11345.
(6) D-Glyceraldehyde 3-phosphate <=> 3-Phospho-D-glyceroyl phosphate. D-Glyceraldehyde 3-phosphate + Orthophosphate + NAD+ <=> 3-Phospho-D-glyceroyl phosphate + NADH + H+ (R01061, EC 1.2.1.12). Catalysed by glyceraldehyde 3-phosphate dehydrogenase (phosphorylating): gap (IS481_01955).
(7) 3-Phospho-D-glyceroyl phosphate <=> 3-Phospho-D-glycerate. ATP + 3-Phospho-D-glycerate <=> ADP + 3-Phospho-D-glyceroyl phosphate (R01512, EC 2.7.2.3). Catalysed by phosphoglycerate kinase: IS481_03380.
(8) 3-Phospho-D-glycerate <=> 2-Phospho-D-glycerate. 2-Phospho-D-glycerate <=> 3-Phospho-D-glycerate (R01518, EC 5.4.2.11). Catalysed by 2,3-bisphosphoglycerate-dependent phosphoglycerate mutase: gpmA (IS481_14385); 2,3-bisphosphoglycerate-dependent phosphoglycerate mutase: IS481_15380.
(9) 2-Phospho-D-glycerate <=> Phosphoenolpyruvate. 2-Phospho-D-glycerate <=> Phosphoenolpyruvate + H2O (R00658, EC 4.2.1.11). Catalysed by enolase 1/2/3: eno (IS481_06940).
(10) Phosphoenolpyruvate => Pyruvate. ATP + Pyruvate <=> ADP + Phosphoenolpyruvate (R00200, EC 2.7.1.40). Catalysed by pyruvate kinase: pyk (IS481_03375).

## Gluconeogenesis, oxaloacetate => fructose-6P (module M00003, complete in this genome)
(1) Oxaloacetate => Phosphoenolpyruvate. GTP + Oxaloacetate <=> GDP + Phosphoenolpyruvate + CO2 (R00431, EC 4.1.1.32). Catalysed by phosphoenolpyruvate carboxykinase (GTP): IS481_17505. Alternatively: ITP + Oxaloacetate <=> IDP + Phosphoenolpyruvate + CO2 (R00726, EC 4.1.1.32). Catalysed by phosphoenolpyruvate carboxykinase (GTP): IS481_17505.
(2) Phosphoenolpyruvate <=> 2-Phospho-D-glycerate. Reaction R00658 (eno), as in step 9 of module M00001.
(3) 2-Phospho-D-glycerate <=> 3-Phospho-D-glycerate. Reaction R01518 (gpmA, IS481_15380), as in step 8 of module M00001.
(4) 3-Phospho-D-glycerate <=> 3-Phospho-D-glyceroyl phosphate. Reaction R01512 (IS481_03380), as in step 7 of module M00001.
(5) 3-Phospho-D-glyceroyl phosphate <=> D-Glyceraldehyde 3-phosphate. Reaction R01061 (gap), as in step 6 of module M00001.
(6) D-Glyceraldehyde 3-phosphate <=> Glycerone phosphate. Reaction R01015 (IS481_11345), as in step 5 of module M00001.
(7) Glycerone phosphate + D-Glyceraldehyde 3-phosphate <=> D-Fructose 1,6-bisphosphate. Reaction R01068 (IS481_03365), as in step 4 of module M00001.
(8) D-Fructose 1,6-bisphosphate => D-Fructose 6-phosphate. D-Fructose 1,6-bisphosphate + H2O <=> D-Fructose 6-phosphate + Orthophosphate (R00762, EC 3.1.3.11). Catalysed by fructose-1,6-bisphosphatase I: IS481_05335.

## Pyruvate oxidation, pyruvate => acetyl-CoA (module M00307, complete in this genome)
(1) Pyruvate + Thiamin diphosphate => 2-(alpha-Hydroxyethyl)thiamine diphosphate. Pyruvate + Thiamin diphosphate <=> 2-(alpha-Hydroxyethyl)thiamine diphosphate + CO2 (R00014, EC 1.2.4.1). Catalysed by pyruvate dehydrogenase E1 component: aceE (IS481_07395).
(2) 2-(alpha-Hydroxyethyl)thiamine diphosphate + Enzyme N6-(lipoyl)lysine <=> [Dihydrolipoyllysine-residue acetyltransferase] S-acetyldihydrolipoyllysine + Thiamin diphosphate (R03270, EC 1.2.4.1). Catalysed by pyruvate dehydrogenase E1 component: aceE.
(3) [Dihydrolipoyllysine-residue acetyltransferase] S-acetyldihydrolipoyllysine <=> Acetyl-CoA + Enzyme N6-(dihydrolipoyl)lysine. Acetyl-CoA + Enzyme N6-(dihydrolipoyl)lysine <=> CoA + [Dihydrolipoyllysine-residue acetyltransferase] S-acetyldihydrolipoyllysine (R02569, EC 2.3.1.12). Catalysed by pyruvate dehydrogenase E2 component (dihydrolipoyllysine-residue acetyltransferase): aceF (IS481_07400).
- Alternative to steps 1-3: Pyruvate => Acetyl-CoA. Pyruvate + CoA + NAD+ <=> Acetyl-CoA + CO2 + NADH + H+ (R00209, EC 1.2.1.104). Catalysed by pyruvate dehydrogenase E1 component: aceE; dihydrolipoyl dehydrogenase: lpdA (IS481_07405), lpdA (IS481_10005); pyruvate dehydrogenase E2 component (dihydrolipoyllysine-residue acetyltransferase): aceF.
(4) Enzyme N6-(dihydrolipoyl)lysine <=> Enzyme N6-(lipoyl)lysine. Enzyme N6-(dihydrolipoyl)lysine + NAD+ <=> Enzyme N6-(lipoyl)lysine + NADH + H+ (R07618, EC 1.8.1.4). Catalysed by dihydrolipoyl dehydrogenase: lpdA.

## Further reactions
- alpha-D-Glucose <=> beta-D-Glucose (R01602, EC 5.1.3.3). Catalysed by aldose 1-epimerase: IS481_06520.
- beta-D-Glucose => beta-D-Glucose 6-phosphate. ATP + beta-D-Glucose <=> ADP + beta-D-Glucose 6-phosphate (R01600, EC 2.7.1.2). Catalysed by glucokinase: IS481_01095.
- alpha-D-Glucose 6-phosphate <=> beta-D-Glucose 6-phosphate (R02739, EC 5.3.1.9). Catalysed by glucose-6-phosphate isomerase: pgi.
- alpha-D-Glucose 6-phosphate <=> beta-D-Fructose 6-phosphate (R02740, EC 5.3.1.9). Catalysed by glucose-6-phosphate isomerase: pgi.
- D-Fructose 6-phosphate <=> D-Fructose 1,6-bisphosphate. Diphosphate + D-Fructose 6-phosphate <=> Orthophosphate + D-Fructose 1,6-bisphosphate (R00764, EC 2.7.1.90). Catalysed by ATP-dependent phosphofructokinase / diphosphate-dependent phosphofructokinase: IS481_12325.
- Pyruvate <=> Phosphoenolpyruvate. ATP + Pyruvate + H2O <=> AMP + Phosphoenolpyruvate + Orthophosphate (R00199, EC 2.7.9.2). Catalysed by pyruvate, water dikinase: ppsA (IS481_09760).
- Acetyl-CoA => Acetate. ATP + Acetate + CoA <=> ADP + Acetyl-CoA + Orthophosphate (R00229, EC 6.2.1.13). Catalysed by acetate---CoA ligase (ADP-forming): IS481_04410.
- Acetate => Acetyl-CoA. ATP + Acetate + CoA <=> AMP + Diphosphate + Acetyl-CoA (R00235, EC 6.2.1.1). Catalysed by acetyl-CoA synthetase: IS481_05420, acs (IS481_11435).
- Acetaldehyde <=> Acetate. Acetaldehyde + NAD+ + H2O <=> Acetate + NADH + H+ (R00710, EC 1.2.1.3). Catalysed by aldehyde dehydrogenase (NAD+): IS481_04230.
- Acetaldehyde <=> Acetate. Acetaldehyde + NADP+ + H2O <=> Acetate + NADPH + H+ (R00711, EC 1.2.1.-). Catalysed by aldehyde dehydrogenase: IS481_02455.
- Ethanol <=> Acetaldehyde. Ethanol + NAD+ <=> Acetaldehyde + NADH + H+ (R00754, EC 1.1.1.1). Catalysed by S-(hydroxymethyl)glutathione dehydrogenase / alcohol dehydrogenase: IS481_06690; alcohol dehydrogenase, propanol-preferring: IS481_00340.

## Modules complete in this genome
- Glycolysis, core module involving three-carbon compounds (M00002)
- Gluconeogenesis, oxaloacetate => fructose-6P (M00003)
- Glycolysis (Embden-Meyerhof pathway), glucose => pyruvate (M00001)
- Pyruvate oxidation, pyruvate => acetyl-CoA (M00307)
